Mismatch repair - Brucella vulpis
KEGG pathway bvl03430
Organism: Brucella vulpis (Prokaryotes > Bacteria > Alphaproteobacteria > Brucella)
Genes are placed on KEGG's reference pathway by orthology. The organism may not use every step.
Class: Genetic Information Processing > Replication and repair

[Genes]
mutS (BF3285c1_0536): DNA mismatch repair protein MutS [K03555]
mutL (BF3285c2_0892): DNA mismatch repair protein [K03572]
BF3285c1_0010: DNA helicase II [K03657; EC 5.6.2.4]
BF3285c1_2224: DNA helicase II [K03657; EC 5.6.2.4]
BF3285c1_2225: DNA helicase II [K03657; EC 5.6.2.4]
xseA (BF3285c2_0300): exodeoxyribonuclease VII large subunit [K03601; EC 3.1.11.6]
xseB (BF3285c1_1322): exodeoxyribonuclease VII small subunit [K03602; EC 3.1.11.6]
recJ (BF3285c1_2081): single-stranded-DNA-specific exonuclease RecJ [K07462; EC 3.1.-.-]
BF3285c1_1914: single-stranded DNA-binding protein family [K03111]
BF3285c1_1608: error-prone DNA polymerase [K02337; EC 2.7.7.7]
dnaN (BF3285c1_0875): DNA polymerase III subunit beta [K02338; EC 2.7.7.7]
dnaX (BF3285c1_0910): DNA polymerase III subunits gamma and tau [K02343; EC 2.7.7.7]
holA (BF3285c1_0746): DNA polymerase III subunit delta [K02340; EC 2.7.7.7]
BF3285c1_1804: DNA polymerase III subunit delta' [K02341; EC 2.7.7.7]
BF3285c2_0157: exonuclease [K02342; EC 2.7.7.7]
BF3285c1_0761: exonuclease [K02342; EC 2.7.7.7]
BF3285c2_0535: DNA polymerase III subunit epsilon [K02342; EC 2.7.7.7]
BF3285c1_1487: DNA polymerase III subunit chi [K02339; EC 2.7.7.7]
ligA (BF3285c1_0017): NAD-dependent DNA ligase LigA [K01972; EC 6.5.1.2]
